Organism: Citrus clementina
Source: MapMan bin assignment (PLAZA 5.0)

Genes assigned to this bin (2):
- LOC18037803 (glyoxylate/succinic semialdehyde reductase 2, chloroplastic)
- LOC18051640 (glyoxylate/succinic semialdehyde reductase 1)

MapMan bin: Amino acid metabolism > degradation > gamma-aminobutyrate (GABA) > gamma-hydroxybutyrate formation > bifunctional gamma-hydroxybutyrate dehydrogenase and glyoxylate reductase
Identifier: 4.2.2.3.1
Parent bin: Amino acid metabolism > degradation > gamma-aminobutyrate (GABA) > gamma-hydroxybutyrate formation
